Photosynthesis > photophosphorylation > photosystem II > assembly > assembly factor (LPA3)
Hordeum vulgare, MapMan bin assignment (PLAZA 5.0)

Identifier: 1.1.1.3.3
Parent bin: Photosynthesis > photophosphorylation > photosystem II > assembly

Genes assigned to this bin (1):
- Horvu_MOREX_6H01G054700
